# sema3b
Organism: Xenopus tropicalis

Receptors in cell-cell communication lists:
- nrp1: listed by ConnectomeDB2025; inferred from the human pair; PMID 10196546
- nrp2: listed by ConnectomeDB2025; inferred from the human pair; PMID 10196546
- plxna2: listed by ConnectomeDB2025; inferred from the human pair; PMID 25335892
- plxna4: listed by ConnectomeDB2025; inferred from the human pair; PMID 25335892